Organism: Aquibium microcysteis NIBR3, genome GCF_014495845.1 (Alphaproteobacteria); 2 of 11 orthologous groups of one pathway present.

- ThiE, Thiamine monophosphate synthase (COG0352; EC 2.5.1.3): IAI54_RS19110 (WP_187968701.1, 215 aa)
- ThiN, Thiamine pyrophosphokinase (COG1564; EC 2.7.6.2): IAI54_RS18330 (WP_187968556.1, 216 aa)
Not found in this genome: ThiC (COG0422), ThiD (COG0351), ThiS (COG2104), ThiI (COG0301), ThiG (COG2022), ThiH (COG1060), ThiL (COG0611), ThiM (COG2145), ThiR (COG1992)

Pathway or system: Thiamine biosynthesis.
